Biosynthesis of vancomycin group antibiotics - Streptomyces griseoaurantiacus
KEGG pathway sgrs01055
Organism: Streptomyces griseoaurantiacus (Prokaryotes > Bacteria > Actinomycetota > Streptomyces)
Derived from the reference map by orthology, which does not show that the pathway is active here.
Only part of this genome's gene assignments is listed here.
Class: Metabolism > Metabolism of terpenoids and polyketides

Reactions
Malonyl-CoA => 3,5-Dihydroxyphenylacetyl-CoA. 4 Malonyl-CoA <=> 3,5-Dihydroxyphenylacetyl-CoA + 3 CoA + 4 CO2 + H2O (R06625, EC 2.3.1.246). Catalysed by 3,5-dihydroxyphenylacetyl-CoA synthase: dpgA (V9K83_19845).
3,5-Dihydroxyphenylacetyl-CoA => 3,5-Dihydroxyphenylglyoxylate. 3,5-Dihydroxyphenylacetyl-CoA + Oxygen <=> 3,5-Dihydroxyphenylglyoxylate + CoA (R06624, EC 1.13.11.80). Catalysed by (3,5-dihydroxyphenyl)acetyl-CoA 1,2-dioxygenase: dpgC (V9K83_19835).
